A KEGG organism pathway
Organism: Cryptococcus depauperatus (Eukaryotes > Fungi > Basidiomycetes > Tremellomycetes)
Genes are placed on KEGG's reference pathway by orthology. The organism may not use every step.

Interactions and regulation (reference wiring, genes placed by orthology):
  L203_106079 activates L203_101107.
  The complex of L203_100361/L203_105500 + L203_101473 + L203_104694 binds L203_100138/L203_105833/L203_101977.
  L203_104393 activates the complex of L203_105381 + L203_100534.

Genes:
  L203_101909 (91086121): DNA polymerase zeta [K02350; EC 2.7.7.7]
  L203_104694 (91088904): DNA topoisomerase III [K03165; EC 5.6.2.1]
  L203_101063 (91085277): DNA polymerase eta [K03509; EC 2.7.7.7]
  L203_102756 (91086967): DNA polymerase kappa [K03511; EC 2.7.7.7]
  L203_103449 (91087660): DNA repair protein REV1 [K03515; EC 2.7.7.-]
  L203_100775 (91084989): (RefSeq) uncharacterized protein [K04482]
  L203_104839 (91089048): (RefSeq) DNA repair protein RAD51 [K04482]
  L203_101107 (91085321): (RefSeq) uncharacterized protein [K06640; EC 2.7.11.1]
  L203_100138 (91084354): replication factor A1 [K07466]
  L203_105381 (91089590): DNA mismatch repair protein MLH1 [K08734]
  L203_101879 (91086091): crossover junction endonuclease MUS81 [K08991; EC 3.1.22.-]
  L203_105833 (91090042): replication factor A2 [K10739]
  L203_101977 (91086189): replication factor A3 [K10740]
  L203_105654 (91089863): DNA excision repair protein ERCC-4 [K10848; EC 3.1.-.-]
  L203_103024 (91087235): DNA excision repair protein ERCC-1 [K10849]
  L203_100534 (91084750): DNA mismatch repair protein PMS2 [K10858]
  L203_103636 (91087846): RAD51-like protein 2 [K10870]
  L203_100361 (91084577): bloom syndrome protein [K10901; EC 5.6.2.4]
  L203_105500 (91089709): bloom syndrome protein [K10901; EC 5.6.2.4]
  L203_101473 (91085686): RecQ-mediated genome instability protein 1 [K10990]
  L203_106079 (91090287): telomere length regulation protein [K11137]
  L203_103646 (91087856): structure-specific endonuclease subunit SLX1 [K15078; EC 3.6.1.-]
  L203_106008 (91090216): WD repeat-containing protein 48 [K15361]
  L203_104393 (91088603): fanconi-associated nuclease 1 [K15363; EC 3.1.21.-, 3.1.4.1]

Name of this pathway: Fanconi anemia pathway - Cryptococcus depauperatus
KEGG pathway cdep03460
Class: Genetic Information Processing > Replication and repair
